A KEGG organism pathway
Organism: Dasypus novemcinctus (nine-banded armadillo) (Eukaryotes > Animals > Mammals > other Eutheria)
Derived from the reference map by orthology, which does not show that the pathway is active here.

## Interactions and regulation (reference wiring, genes placed by orthology)
Key: -> activation, -| inhibition, => induced expression, =| repressed expression, --- binding, -+- dissociation, ..> indirect effect, -/- lost interaction, ... state change.
EGF group (EGF, PDGFA, PDGFB, PDGFD, PDGFC) -> EGFR/PDGFRA/PDGFRB
EGFR/PDGFRA/PDGFRB -> GRB2; PIK3CB group (PIK3CB, PIK3CD, PIK3CA, PIK3R3, PIK3R2, PIK3R1)
GRB2 -> SOS2
SOS2 -> HRAS group (HRAS, KRAS, NRAS, 101414240 [NRAS])
HRAS group -> RAF1; RALGDS group (RALGDS, 101411563 [RALGDS], 101411689 [RALGDS], 101413433 [RALGDS], 101413494 [RALGDS], 101414344 [RALGDS], 101416511 [RALGDS], 101418699 [RALGDS], 101419028 [RALGDS], 101419675 [RALGDS], 101419801 [RALGDS], 101419900 [RALGDS], 101420394 [RALGDS], 101421543 [RALGDS], 101421938 [RALGDS], 101423539 [RALGDS], 101424175 [RALGDS], 101424964 [RALGDS], 101425018 [RALGDS], 101425147 [RALGDS], 101425228 [RALGDS], 101428037 [RALGDS], 101429523 [RALGDS], 101430859 [RALGDS], 101432719 [RALGDS], 101432932 [RALGDS], 101433374 [RALGDS], 101435973 [RALGDS], 101437183 [RALGDS], 101439197 [RALGDS], 101440090 [RALGDS], 101441865 [RALGDS], 101443536 [RALGDS], 101443821 [RALGDS], 101444389 [RALGDS], 101445955 [RALGDS], 101447303 [RALGDS], 105745277 [RALGDS])
HRAS group -> PLD2/101441754 [PLD1_2]; PLCG1 (indirect effect)
RAF1 -> PLD2/101441754 [PLD1_2]; CHKB/CHKA (indirect effect)
RAF1 -> MAP2K1/MAP2K2 (phosphorylation)
MAP2K1/MAP2K2 -> MAPK1/MAPK3 (phosphorylation)
MAPK1/MAPK3 -| PCYT1A/PCYT1B (phosphorylation)
MAPK1/MAPK3 => PLA2G4B group (PLA2G4B, PLA2G4F, PLA2G4D, PLA2G4E, PLA2G4A)
RALGDS group -> MAPK10/MAPK8/MAPK9
RALGDS group -> PLD2/101441754 [PLD1_2]; CHKB/CHKA (indirect effect)
MAPK10/MAPK8/MAPK9 -| PCYT1A/PCYT1B (phosphorylation)
MAPK10/MAPK8/MAPK9 => PLA2G4B group
PIK3CB group -> Phosphatidylinositol-3,4,5-trisphosphate
PIK3CB group -> CHKB/CHKA; PLD2/101441754 [PLD1_2] (indirect effect)
Phosphatidylinositol-3,4,5-trisphosphate -> PDPK1
PDPK1 -> AKT2/AKT3/AKT1
AKT2/AKT3/AKT1 -| TSC1/TSC2 (phosphorylation)
RHEB -> MTOR
MTOR -> RPS6KB2/RPS6KB1 (phosphorylation)
MTOR -| EIF4EBP1 (phosphorylation)
SP1 -> SLC5A7 group (SLC5A7, SLC44A5, SLC44A4, SLC44A2, SLC44A3, SLC22A1, SLC22A2, SLC22A3, SLC22A5, 101441588 [SLC22A4_5_21]) (indirect effect)
HIF1A -> CHKB/CHKA (indirect effect)
Phosphatidate -> RAF1; MTOR; PIP5K1C/PIP5K1B/101425321 [PIP5K]; RAC1/RAC2/RAC3
RAC1/RAC2/RAC3 -> WASF1 group (WASF1, WASF2, WASF3, 101435817 [WASF3]) (indirect effect)
PIP5K1C/PIP5K1B/101425321 [PIP5K] -> WAS (indirect effect)
JUN/FOS -> CHKB/CHKA (indirect effect)
SP1 -> PLD2/101441754 [PLD1_2] (indirect effect)
SP1 -> PCYT1A/PCYT1B (indirect effect)
Diacylglycerol -> PRKCA/PRKCB/PRKCG

## Genes
PIP5K1C (101420980): LOW QUALITY PROTEIN: phosphatidylinositol 4-phosphate 5-kinase type-1 gamma [K00889; EC 2.7.1.68]
101425321: phosphatidylinositol 4-phosphate 5-kinase type-1 alpha [K00889; EC 2.7.1.68]
PIP5K1B (101439384): phosphatidylinositol 4-phosphate 5-kinase type-1 beta [K00889; EC 2.7.1.68]
DGKA (101410637): diacylglycerol kinase alpha isoform X1 [K00901; EC 2.7.1.107]
DGKZ (101411746): diacylglycerol kinase zeta isoform X3 [K00901; EC 2.7.1.107]
DGKG (101416386): diacylglycerol kinase gamma isoform X2 [K00901; EC 2.7.1.107]
DGKB (101428018): LOW QUALITY PROTEIN: diacylglycerol kinase beta [K00901; EC 2.7.1.107]
DGKH (101432231): diacylglycerol kinase eta isoform X4 [K00901; EC 2.7.1.107]
DGKE (101436887): diacylglycerol kinase epsilon [K00901; EC 2.7.1.107]
DGKI (101436995): diacylglycerol kinase iota isoform X1 [K00901; EC 2.7.1.107]
DGKD (101438679): diacylglycerol kinase delta isoform X1 [K00901; EC 2.7.1.107]
DGKQ (101447959): diacylglycerol kinase theta [K00901; EC 2.7.1.107]
PIK3CB (101426945): phosphatidylinositol 4,5-bisphosphate 3-kinase catalytic subunit beta isoform [K00922; EC 2.7.1.153]
PIK3CD (101443761): phosphatidylinositol 4,5-bisphosphate 3-kinase catalytic subunit delta isoform isoform X1 [K00922; EC 2.7.1.153]
PIK3CA (101444276): phosphatidylinositol 4,5-bisphosphate 3-kinase catalytic subunit alpha isoform [K00922; EC 2.7.1.153]
PCYT1A (101431145): choline-phosphate cytidylyltransferase A isoform X2 [K00968; EC 2.7.7.15]
PCYT1B (101436381): choline-phosphate cytidylyltransferase B isoform X1 [K00968; EC 2.7.7.15]
CHPT1 (101420593): diacylglycerol cholinephosphotransferase [K00994; EC 2.7.8.2]
101430880: diacylglycerol cholinephosphotransferase [K00994; EC 2.7.8.2]
PLPP3 (101431083): phospholipid phosphatase 3 isoform X1 [K01080; EC 3.1.3.4, 3.1.3.113, 3.1.3.114, 3.1.3.115]
PLPP2 (101438156): phospholipid phosphatase 2 isoform X1 [K01080; EC 3.1.3.4, 3.1.3.113, 3.1.3.114, 3.1.3.115]
101439928: phospholipid phosphatase [K01080; EC 3.1.3.4, 3.1.3.113, 3.1.3.114, 3.1.3.115]
PLPP1 (101440125): phospholipid phosphatase 1 isoform X1 [K01080; EC 3.1.3.4, 3.1.3.113, 3.1.3.114, 3.1.3.115]
101441754: phospholipase D1-like [K01115; EC 3.1.4.4]
PLD2 (101445951): phospholipase D2 [K01115; EC 3.1.4.4]
PLCG1 (101411498): 1-phosphatidylinositol 4,5-bisphosphate phosphodiesterase gamma-1 [K01116; EC 3.1.4.11]
PIK3R3 (101423744): phosphatidylinositol 3-kinase regulatory subunit gamma [K02649]
PIK3R2 (101433347): phosphatidylinositol 3-kinase regulatory subunit beta [K02649]
PIK3R1 (101435351): phosphatidylinositol 3-kinase regulatory subunit alpha isoform X1 [K02649]
PRKCA (101447838): protein kinase C alpha type isoform X1 [K02677; EC 2.7.11.13]
HRAS (101419480): GTPase HRas isoform X1 [K02833]
SOS2 (101433544): son of sevenless homolog 2 [K03099]
EGF (101418748): pro-epidermal growth factor isoform X1 [K04357]
PDGFA (101420455): platelet-derived growth factor subunit A [K04359]
EGFR (105746538): epidermal growth factor receptor [K04361; EC 2.7.10.1]
PDGFRA (101428297): LOW QUALITY PROTEIN: platelet-derived growth factor receptor alpha [K04363; EC 2.7.10.1]
GRB2 (101422156): growth factor receptor-bound protein 2 [K04364]
RAF1 (101421211): RAF proto-oncogene serine/threonine-protein kinase isoform X1 [K04366; EC 2.7.11.1]
MAP2K1 (101435268): dual specificity mitogen-activated protein kinase kinase 1 isoform X1 [K04368; EC 2.7.12.2]
MAP2K2 (101420546): mitogen-activated protein kinase kinase 2 [K04369; EC 2.7.12.2]
MAPK1 (101430570): mitogen-activated protein kinase 1 [K04371; EC 2.7.11.24]
MAPK3 (101435742): mitogen-activated protein kinase 3 [K04371; EC 2.7.11.24]
FOS (101431782): proto-oncogene c-Fos [K04379]
RAC1 (101421086): LOW QUALITY PROTEIN: ras-related C3 botulinum toxin substrate 1 [K04392]
MAPK10 (101416102): mitogen-activated protein kinase 10 isoform X1 [K04440; EC 2.7.11.24]
MAPK8 (101421932): mitogen-activated protein kinase 8 isoform X1 [K04440; EC 2.7.11.24]
MAPK9 (101423710): mitogen-activated protein kinase 9 [K04440; EC 2.7.11.24]
JUN (101412001): transcription factor AP-1 [K04448]
AKT2 (101419022): RAC-beta serine/threonine-protein kinase isoform X1 [K04456; EC 2.7.11.1]
AKT3 (101428799): RAC-gamma serine/threonine-protein kinase isoform X1 [K04456; EC 2.7.11.1]
AKT1 (101445813): RAC-alpha serine/threonine-protein kinase [K04456; EC 2.7.11.1]
SP1 (101441960): transcription factor Sp1 isoform X1 [K04684]
RPS6KB2 (101434210): ribosomal protein S6 kinase beta-2 [K04688; EC 2.7.11.1]
RPS6KB1 (101439255): ribosomal protein S6 kinase beta-1 isoform X1 [K04688; EC 2.7.11.1]
PDGFRB (101411552): platelet-derived growth factor receptor beta [K05089; EC 2.7.10.1]
PDGFD (101415497): platelet-derived growth factor D isoform X1 [K05450]
PDGFC (101443644): platelet-derived growth factor C isoform X1 [K05450]
WAS (101430109): wiskott-Aldrich syndrome protein isoform X1 [K05747]
WASF2 (101438258): wiskott-Aldrich syndrome protein family member 2 [K05748]
WASF1 (101435156): LOW QUALITY PROTEIN: wiskott-Aldrich syndrome protein family member 1 [K05753]
WASF3 (101430356): wiskott-Aldrich syndrome protein family member 3 [K06083]
101435817: LOW QUALITY PROTEIN: wiskott-Aldrich syndrome protein family member 3-like [K06083]
101423132: lysophospholipase I [K06128; EC 3.1.1.5]
PDPK1 (101432391): 3-phosphoinositide-dependent protein kinase 1 isoform X1 [K06276; EC 2.7.11.1]
MTOR (101434069): LOW QUALITY PROTEIN: serine/threonine-protein kinase mTOR [K07203; EC 2.7.11.1]
EIF4EBP1 (101428978): eukaryotic translation initiation factor 4E-binding protein 1 [K07205]
TSC1 (101446801): hamartin isoform X1 [K07206]
TSC2 (101413281): tuberin [K07207]
RHEB (101417998): GTP-binding protein Rheb [K07208]
KRAS (101412233): GTPase KRas isoform X4 [K07827]
101414240: LOW QUALITY PROTEIN: GTPase NRas-like [K07828]
NRAS (101430817): GTPase NRas [K07828]
RAC2 (101443248): Ras-related C3 botulinum toxin substrate 2 [K07860]
RAC3 (101414043): ras-related C3 botulinum toxin substrate 3 [K07861]
SLC22A1 (101439072): solute carrier family 22 member 1 [K08198]
SLC22A2 (101432466): MFS transporter, OCT family, solute carrier family 22 (organic cation transporter), member 2 [K08199]
SLC22A3 (101432916): MFS transporter, OCT family, solute carrier family 22 (organic cation transporter), member 3 [K08200]
101441588: MFS transporter, OCT family, solute carrier family 22 (organic cation transporter), member 4/5/21 [K08202]
SLC22A5 (101444379): MFS transporter, OCT family, solute carrier family 22 (organic cation transporter), member 4/5/21 [K08202]
HIF1A (101443806): hypoxia-inducible factor 1-alpha isoform X1 [K08268]
101411563: ral guanine nucleotide dissociation stimulator [K08732]
101411689: ral guanine nucleotide dissociation stimulator [K08732]
RALGDS (101412328): ral guanine nucleotide dissociation stimulator isoform X1 [K08732]
101413433: ral guanine nucleotide dissociation stimulator [K08732]
101413494: ral guanine nucleotide dissociation stimulator [K08732]
101414344: ral guanine nucleotide dissociation stimulator [K08732]
101416511: ral guanine nucleotide dissociation stimulator [K08732]
101418699: ral guanine nucleotide dissociation stimulator [K08732]
101419028: ral guanine nucleotide dissociation stimulator [K08732]
101419675: ral guanine nucleotide dissociation stimulator [K08732]
101419801: ral guanine nucleotide dissociation stimulator [K08732]
101419900: ral guanine nucleotide dissociation stimulator [K08732]
101420394: ral guanine nucleotide dissociation stimulator [K08732]
101421543: ral guanine nucleotide dissociation stimulator [K08732]
101421938: ral guanine nucleotide dissociation stimulator [K08732]
101423539: ral guanine nucleotide dissociation stimulator [K08732]
101424175: ral guanine nucleotide dissociation stimulator [K08732]
101424964: ral guanine nucleotide dissociation stimulator [K08732]
101425018: ral guanine nucleotide dissociation stimulator [K08732]
101425147: ral guanine nucleotide dissociation stimulator [K08732]
101425228: ral guanine nucleotide dissociation stimulator [K08732]
101428037: ral guanine nucleotide dissociation stimulator [K08732]
101429523: ral guanine nucleotide dissociation stimulator [K08732]
101430859: ral guanine nucleotide dissociation stimulator [K08732]
101432719: ral guanine nucleotide dissociation stimulator [K08732]
101432932: ral guanine nucleotide dissociation stimulator [K08732]
101433374: ral guanine nucleotide dissociation stimulator [K08732]
101435973: ral guanine nucleotide dissociation stimulator [K08732]
101437183: ral guanine nucleotide dissociation stimulator [K08732]
101439197: ral guanine nucleotide dissociation stimulator [K08732]
101440090: ral guanine nucleotide dissociation stimulator [K08732]
101441865: ral guanine nucleotide dissociation stimulator [K08732]
101443536: ral guanine nucleotide dissociation stimulator [K08732]
101443821: ral guanine nucleotide dissociation stimulator [K08732]
101444389: ral guanine nucleotide dissociation stimulator [K08732]
101445955: ral guanine nucleotide dissociation stimulator [K08732]
101447303: ral guanine nucleotide dissociation stimulator [K08732]
105745277: ral guanine nucleotide dissociation stimulator [K08732]
CHKB (101439799): choline/ethanolamine kinase isoform X1 [K14156; EC 2.7.1.32, 2.7.1.82]
CHKA (101440028): choline kinase alpha [K14156; EC 2.7.1.32, 2.7.1.82]
SLC5A7 (101431397): high affinity choline transporter 1 [K14387]
SLC44A3 (101426815): solute carrier family 44 (choline transporter-like protein), member 3 [K15282]
SLC44A5 (101427788): solute carrier family 44 (choline transporter-like protein), member 2/4/5 [K15377]
SLC44A4 (101434957): solute carrier family 44 (choline transporter-like protein), member 2/4/5 [K15377]
SLC44A2 (101437931): solute carrier family 44 (choline transporter-like protein), member 2/4/5 [K15377]
PLA2G4B (101413986): cytosolic phospholipase A2 [K16342; EC 3.1.1.4]
PLA2G4F (101429662): cytosolic phospholipase A2 zeta [K16342; EC 3.1.1.4]
PLA2G4D (101430983): LOW QUALITY PROTEIN: cytosolic phospholipase A2 delta [K16342; EC 3.1.1.4]
PLA2G4E (101431430): cytosolic phospholipase A2 epsilon [K16342; EC 3.1.1.4]
PLA2G4A (101439353): cytosolic phospholipase A2 [K16342; EC 3.1.1.4]
PDGFB (101414417): platelet-derived growth factor subunit B [K17386]
GPCPD1 (101429276): glycerophosphocholine phosphodiesterase GPCPD1 isoform X1 [K18695; EC 3.1.4.2]
PRKCB (101421680): protein kinase C beta type isoform X1 [K19662; EC 2.7.11.13]
PRKCG (101447351): protein kinase C gamma type isoform X1 [K19663; EC 2.7.11.13]

Name of this pathway: Choline metabolism in cancer - Dasypus novemcinctus (nine-banded armadillo)
KEGG pathway dnm05231
Class: Human Diseases > Cancer: overview
